Beta-alanine betaine biosynthesis

Organism: Ananas comosus
Source: Plant Reactome R-ACO-1119528; GO: amino-acid betaine biosynthetic process (GO:0006578)

Inferred computationally, by protein orthology, from the curated rice pathway; names of forms and residue numbers follow that pathway's proteins.

Parent pathway: Amino acid biosynthesis

Steps in order:

1. Beta-alanine methylation
Inputs: AdoMet + b-Ala
Outputs: N-methyl-beta-alanine + AdoHcy
Location: cytosol
Enzyme or catalyst: Aco009322.1.path1, amine N-methyltransferase activity (EC 2.1.1.49)
Where:
  AdoMet = S-adenosyl-L-methionine zwitterion
  b-Ala = beta-alanine zwitterion
  AdoHcy = S-adenosyl-L-homocysteine zwitterion
Follows, from another pathway: Conversion of 3-aminopropionaldehyde to beta-alanine (in Beta-alanine biosynthesis I)
Leads to: step 2

2. N-methyl-beta-alanine methylation
Inputs: N-methyl-beta-alanine + AdoMet
Outputs: N,N-dimethyl-beta-alanine + AdoHcy
Location: cytosol
Leads to: step 3

3. beta-alanine-betaine biosynthesis
Inputs: N,N-dimethyl-beta-alanine + AdoMet
Outputs: beta-alanine betaine + AdoHcy
Location: cytosol

Participating genes (1): Aco009322.1.path1